pseudouridine degradation

Organism: Corchorus capsularis
Source: CcapsularisCyc enzyme list, placed on PMN pathways by enzyme name (computationally predicted pathway/genome database)

Steps:
1. pseudouridine + ATP => H+ + pseudouridine 5'-phosphate + ADP (EC 2.7.1.83; PSEUDOURIDINE-KINASE-RXN)
   no enzyme is linked to this step in the database
2. H2O + pseudouridine 5'-phosphate => D-ribofuranose 5-phosphate + uracil (EC 4.2.1.70; RXN0-5398)
   enzyme: pseudouridine-5'-phosphate glycosidase, encoded by CCACVL1_24590

Genes (1): CCACVL1_24590

Identifier: PWY-6019
Pathway class: Purine Nucleotide Degradation
Evidence in the reference record: computational

Summary (from the reference record of this pathway):
A bewildering number of post-transcriptional modifications are introduced into cellular RNAs by different enzymes [PMID 12581659]. The most abundant post-transcriptional nucleobase modification in cellular RNAs is the isomerization of uridine to pseudouridine, which is carried out by the enzyme pseudouridine synthase in a reaction that does not require any cofactors. In pseudouridine uracil is bound to the to ribose through C5 rather than through N1 as is the case for uridine. The synthase severs the normal glycosidic C-N bond of uridine, flips the uracil moiety along its N3-C6 axis, and forms a glycosidic C-C bond with C5. Pseudouridine is one of few molecules that have a glycosidic C-C bond.

Pseudouridine synthases belong to four different families, which are represented in Escherichia coli by the truA, truB, rluA and rsuA. The only sequence element that is absolutely conserved among the four families of enzymes is a catalytic aspartic acid [PMID 9425056, 11720289, 10428788].

Pseudouridylation is found in organisms from all kingdoms. Mammalian rRNA contains about 100 pseudouridines per ribosome, and tRNAs contain an average of 3 - 4 pseudouridines. While many eukaryotes possess the ability to degrade pseudouridine, mammals appear to have lost this ability, and pseudouridine is excreted in their urine.

Pseudouridine has been shown to serve as a source of uracil for a strain of Escherichia coli that is deficient in pyrimidine synthesis [PMID 4882030]. It was shown that pseudouridine was first phosphorylated by a kinase to pseudouridine 5'-phosphate [PMID 4334133], followed by hydrolysis to D-ribose 5-phosphate and uracil [PMID 4912525]. The genes encoding these two enzymes have been discovered in Escherichia coli UTI89, a uropathogenic strain [PMID 18591240]. The genes were cloned, and the enzymes were purified and characterized, conforming the proposed function.

Similar genes were found in the genomes of many bacteria and almost all eukaryotes [PMID 18591240].
